A KEGG organism pathway
Organism: Leucobacter luti (Prokaryotes > Bacteria > Actinomycetota > Leucobacter)
Derived from the reference map by orthology, which does not show that the pathway is active here.

Reaction sequence 1:
1) Acetyl-CoA <=> Acetyl phosphate. Acetyl-CoA + Orthophosphate <=> CoA + Acetyl phosphate (R00230, EC 2.3.1.8). Catalysed by phosphate acetyltransferase: pta (K1X41_07105).
2) Acetyl phosphate <=> Acetate. ATP + Acetate <=> ADP + Acetyl phosphate (R00315, EC 2.7.2.1). Catalysed by acetate kinase: K1X41_07100.

Further reactions:
L-Cysteate => Taurine. L-Cysteate <=> Taurine + CO2 (R01682, EC 4.1.1.15). Catalysed by glutamate decarboxylase: K1X41_09985, K1X41_10565.
2-Oxoglutarate + Taurine => L-Glutamate + Sulfoacetaldehyde. Taurine + 2-Oxoglutarate <=> Sulfoacetaldehyde + L-Glutamate (R01684, EC 2.6.1.55). Catalysed by taurine---2-oxoglutarate transaminase: K1X41_06745.
Taurine => 5-L-Glutamyl-taurine. (5-L-Glutamyl)-peptide + Taurine <=> Peptide + 5-L-Glutamyl-taurine (R01687, EC 2.3.2.2). Catalysed by gamma-glutamyltranspeptidase / glutathione hydrolase: K1X41_10855.
L-Alanine <=> Pyruvate. L-Alanine + NAD+ + H2O <=> Pyruvate + Ammonia + NADH + H+ (R00396, EC 1.4.1.1). Catalysed by alanine dehydrogenase: ald (K1X41_14735).
3-Sulfino-L-alanine => Hypotaurine. 3-Sulfino-L-alanine <=> Hypotaurine + CO2 (R02466, EC 4.1.1.15). Catalysed by glutamate decarboxylase: K1X41_09985, K1X41_10565.

Compounds on the reference map, across all species:
Pyruvate; Acetyl-CoA; L-Glutamate; 2-Oxoglutarate; Acetate; L-Alanine; Acetaldehyde; Sulfite; L-Cysteine; Acetyl phosphate; Taurine; L-Cysteate; Hypotaurine; Sulfoacetaldehyde; 3-Sulfino-L-alanine; Cysteamine; Taurocyamine; N-Phosphotaurocyamine; Taurocholate; 2-Hydroxyethanesulfonate; 5-L-Glutamyl-taurine; Aminoacetaldehyde; Sulfoacetate; Sulfoacetyl-CoA

Name of this pathway: Taurine and hypotaurine metabolism - Leucobacter luti
KEGG pathway llut00430
Class: Metabolism > Metabolism of other amino acids

Modules complete in this genome:
Phosphate acetyltransferase-acetate kinase pathway, acetyl-CoA => acetate (M00579)

Related pathways:
Cysteine and methionine metabolism; Cyanoamino acid metabolism; Glutathione metabolism; Pyruvate metabolism; Sulfur metabolism
